EMBL GEMs Psychrobacter alimentarius PAMC 27889: Pyruvate metabolism
Organism: Psychrobacter alimentarius PAMC 27889
9 reactions and 11 genes.
The model file names no subsystems; reactions are grouped by the subsystem or pathway that their identifiers have in BiGG, VMH, KEGG or MetaCyc, so a group may be only a fragment of its pathway.

1. Acetate kinase, EC 2.7.2.15
   Acetate + ATP <=> Acetyl phosphate + ADP  (cytosol)
   Genes: A3K91_RS01260

2. Phosphotransacetylase, EC 2.3.1.8
   Acetyl-CoA + Phosphate <=> Acetyl phosphate + Coenzyme A  (cytosol)
   Genes: pta

3. Acetyl-CoA synthetase, EC 6.2.1.1
   Acetate + ATP + Coenzyme A => Acetyl-CoA + AMP + Diphosphate  (cytosol)
   Genes: acs

4. Acetaldehyde dehydrogenase (acetylating), EC 1.2.1.10
   Acetaldehyde + Coenzyme A + Nicotinamide adenine dinucleotide <=> Acetyl-CoA + H+ + Nicotinamide adenine dinucleotide - reduced  (cytosol)
   Genes: A3K91_RS07735

5. Aldose reductase (acetol)
   Acetol + H+ + Nicotinamide adenine dinucleotide phosphate - reduced => (S)-Propane-1,2-diol + Nicotinamide adenine dinucleotide phosphate  (cytosol)

6. D-lactate dehydrogenase, EC 1.1.1.28
   D-Lactate + Nicotinamide adenine dinucleotide <=> H+ + Nicotinamide adenine dinucleotide - reduced + Pyruvate  (cytosol)
   Genes: WP_062845903.1

7. Pyruvate flavodoxin oxidoreductase, EC 1.2.7.-, 1.2.7.1
   Coenzyme A + H+ + Pyruvate + Flavodoxin (oxidized) - obsolete => Acetyl-CoA + CO2 + Flavodoxin (reduced) - obsolete  (cytosol)
   Genes: A3K91_RS09470 and A3K91_RS13365

8. Alcohol dehydrogenase  reverse rxn  acetaldehyde   ethanol, EC 1.1.1.71
   Acetaldehyde + H+ + Nicotinamide adenine dinucleotide - reduced => Ethanol + Nicotinamide adenine dinucleotide  (cytosol)
   Genes: A3K91_RS08580 or A3K91_RS09855

9. Alcohol dehydrogenase (ethanol), EC 1.1.1.71
   Ethanol + Nicotinamide adenine dinucleotide <=> Acetaldehyde + H+ + Nicotinamide adenine dinucleotide - reduced  (cytosol)
   Genes: A3K91_RS00105 or A3K91_RS08580 or A3K91_RS09855 or A3K91_RS10845

Genes: A3K91_RS07735, A3K91_RS01260, acs, A3K91_RS08580, A3K91_RS09855, A3K91_RS00105, A3K91_RS10845, WP_062845903.1, A3K91_RS09470, A3K91_RS13365, pta